Cell cycle > mitosis and meiosis > metaphase to anaphase transition > Anaphase-Promoting Complex/Cyclosome (APC/C)-dependent ubiquitination > APC/C E3 ubiquitin ligase complex > catalytic core subcomplex
Cyanidioschyzon merolae, MapMan bin assignment (Mercator4 X4, Ensembl Plants 39)

Identifier: 13.3.4.1.1.3
Parent bin: Cell cycle > mitosis and meiosis > metaphase to anaphase transition > Anaphase-Promoting Complex/Cyclosome (APC/C)-dependent ubiquitination > APC/C E3 ubiquitin ligase complex
Child terms with annotated genes: Cell cycle > mitosis and meiosis > metaphase to anaphase transition > Anaphase-Promoting Complex/Cyclosome (APC/C)-dependent ubiquitination > APC/C E3 ubiquitin ligase complex > catalytic core subcomplex > APC2 component (1); Cell cycle > mitosis and meiosis > metaphase to anaphase transition > Anaphase-Promoting Complex/Cyclosome (APC/C)-dependent ubiquitination > APC/C E3 ubiquitin ligase complex > catalytic core subcomplex > APC10 component (1); Cell cycle > mitosis and meiosis > metaphase to anaphase transition > Anaphase-Promoting Complex/Cyclosome (APC/C)-dependent ubiquitination > APC/C E3 ubiquitin ligase complex > catalytic core subcomplex > APC11 component (1)

Cell cycle > mitosis and meiosis > metaphase to anaphase transition > Anaphase-Promoting Complex/Cyclosome (APC/C)-dependent ubiquitination > APC/C E3 ubiquitin ligase complex > catalytic core subcomplex > APC2 component (1):
CYME_CMC102C

Cell cycle > mitosis and meiosis > metaphase to anaphase transition > Anaphase-Promoting Complex/Cyclosome (APC/C)-dependent ubiquitination > APC/C E3 ubiquitin ligase complex > catalytic core subcomplex > APC10 component (1):
CYME_CMP321C

Cell cycle > mitosis and meiosis > metaphase to anaphase transition > Anaphase-Promoting Complex/Cyclosome (APC/C)-dependent ubiquitination > APC/C E3 ubiquitin ligase complex > catalytic core subcomplex > APC11 component (1):
CYME_CMS386C
